# Vasopressin-regulated water reabsorption - Papio anubis (olive baboon)
KEGG pathway panu04962
Organism: Papio anubis (olive baboon) (Eukaryotes > Animals > Mammals > Primates)
Derived from the reference map by orthology, which does not show that the pathway is active here.
Class: Organismal Systems > Excretory system

In the kidney, the antidiuretic hormone vasopressin (AVP) is a critical regulator of water homeostasis by controlling the water movement from lumen to the interstitium for water reabsorption and adjusting the urinary water excretion. In normal physiology, AVP is secreted into the circulation by the posterior pituitary gland, in response to an increase in serum osmolality or a decrease in effective circulating volume. When reaching the kidney, AVP binds to V2 receptors on the basolateral surface of the collecting duct epithelium, triggering a G-protein-linked signaling cascade, which leads to water channel aquaporin-2 (AQP2) vesicle insertion into the apical plasma membrane. This results in higher water permeability in the collecting duct and, driven by an osmotic gradient, pro-urinary water then passes the membrane through AQP2 and leaves the cell on the basolateral side via AQP3 and AQP4 water channels, which are constitutively expressed on the basolateral side of these cells. When isotonicity is restored, reduced blood AVP levels results in AQP2 internalization, leaving the apical membrane watertight again.

[Interactions and regulation (reference wiring, genes placed by orthology)]
* VAMP2 binds STX4.
* AVP activates AVPR2.
* AVPR2 activates 101006785 [GNAS]/103887915 [GNAS].
* 101006785 [GNAS]/103887915 [GNAS] activates ADCY6/ADCY3/ADCY9.
* ADCY6/ADCY3/ADCY9 activates 3',5'-Cyclic AMP.
* 3',5'-Cyclic AMP activates PRKACA/PRKACB/PRKACG.
* PRKACA/PRKACB/PRKACG activates ARHGDIA/ARHGDIB and CREB3L2 group (CREB3L2, CREB3L3, CREB3L1, CREB3L4, CREB3, CREB5).
* PRKACA/PRKACB/PRKACG activates AQP2 by phosphorylation.
* CREB3L2 group induces expression of AQP2.

[Genes]
* AVPR2 (100137253): arginine vasopressin receptor 2 [K04228]
* PRKACA (101020553): cAMP-dependent protein kinase catalytic subunit alpha isoform X2 [K04345; EC 2.7.11.11]
* PRKACB (101026251): cAMP-dependent protein kinase catalytic subunit beta isoform X15 [K04345; EC 2.7.11.11]
* PRKACG (101026282): cAMP-dependent protein kinase catalytic subunit gamma [K04345; EC 2.7.11.11]
* 101006785: guanine nucleotide-binding protein G(s) subunit alpha [K04632]
* 103887915: guanine nucleotide-binding protein G(s) subunit alpha [K04632]
* DCTN1 (101016241): dynactin subunit 1 isoform X6 [K04648]
* AVP (100999241): arginine vasopressin [K05242]
* NSF (101002086): vesicle-fusing ATPase isoform X3 [K06027; EC 3.6.4.6]
* RAB5A (100999279): ras-related protein Rab-5A isoform X1 [K07887]
* RAB5B (101027064): ras-related protein Rab-5B [K07888]
* RAB5C (103878847): ras-related protein Rab-5C [K07889]
* RAB11A (101005850): ras-related protein Rab-11A [K07904]
* RAB11B (101024073): ras-related protein Rab-11B [K07905]
* ADCY3 (101006469): adenylate cyclase type 3 isoform X1 [K08043; EC 4.6.1.1]
* ADCY6 (101008785): adenylate cyclase type 6 isoform X3 [K08046; EC 4.6.1.1]
* ADCY9 (101004325): adenylate cyclase type 9 isoform X2 [K08049; EC 4.6.1.1]
* CREB5 (101007514): cyclic AMP-responsive element-binding protein 5 isoform X4 [K09047]
* CREB3L2 (101004296): cyclic AMP-responsive element-binding protein 3-like protein 2 isoform X1 [K09048]
* CREB3L3 (101004434): cyclic AMP-responsive element-binding protein 3-like protein 3 isoform X1 [K09048]
* CREB3L1 (101008452): cyclic AMP-responsive element-binding protein 3-like protein 1 [K09048]
* CREB3L4 (101017891): cyclic AMP-responsive element-binding protein 3-like protein 4 isoform X1 [K09048]
* CREB3 (101020406): cyclic AMP-responsive element-binding protein 3 [K09048]
* AQP2 (101001923): aquaporin-2 [K09865]
* AQP4 (101015807): aquaporin-4 [K09866]
* AQP3 (101019123): aquaporin-3 [K09876]
* DYNC1H1 (101010981): cytoplasmic dynein 1 heavy chain 1 [K10413]
* DYNC2H1 (101003218): cytoplasmic dynein 2 heavy chain 1 isoform X1 [K10414]
* DYNC1I1 (101000690): cytoplasmic dynein 1 intermediate chain 1 isoform X5 [K10415]
* DYNC1I2 (101020131): cytoplasmic dynein 1 intermediate chain 2 isoform X5 [K10415]
* DYNC1LI1 (100998470): cytoplasmic dynein 1 light intermediate chain 1 isoform X1 [K10416]
* DYNC1LI2 (100999812): cytoplasmic dynein 1 light intermediate chain 2 isoform X1 [K10416]
* DYNC2LI1 (101009920): cytoplasmic dynein 2 light intermediate chain 1 isoform X3 [K10417]
* DYNLL2 (101007997): dynein light chain 2, cytoplasmic [K10418]
* DYNLL1 (101009803): dynein light chain 1, cytoplasmic [K10418]
* DCTN2 (100999496): dynactin subunit 2 isoform X3 [K10424]
* DCTN4 (101017720): dynactin subunit 4 isoform X2 [K10426]
* DCTN5 (101015822): dynactin subunit 5 isoform X2 [K10427]
* DCTN6 (101008288): dynactin subunit 6 [K10428]
* ARHGDIA (101004419): Rho GDP-dissociation inhibitor [K12462]
* ARHGDIB (101016595): Rho GDP-dissociation inhibitor [K12462]
* STX4 (101023387): syntaxin 4 [K13502]
* VAMP2 (101016272): vesicle-associated membrane protein 2 [K13504]
